L-threonine degradation via oxydo-reductase pathway in Photobacterium chitinilyticum

Class: Amino-acid degradation. Proteins placed by automatic annotation (unreviewed entries).

Sub-pathway: glycine from L-threonine
Step 1 of 2: L-threonine 3-dehydrogenase (EC 1.1.1.103). Genes: tdh (EDI28_05170, A0A444JWH7)
  L-threonine + NAD(+) = (2S)-2-amino-3-oxobutanoate + NADH + H(+) [RHEA:13161]
Step 2 of 2: glycine C-acetyltransferase (EC 2.3.1.29). Genes: kbl (EDI28_05175, A0A3S4TQ37)
  glycine + acetyl-CoA = (2S)-2-amino-3-oxobutanoate + CoA [RHEA:20736]
